A KEGG organism pathway
Organism: Paralichthys olivaceus (Japanese flounder) (Eukaryotes > Animals > Fishes > other Teleostei)
Derived from the reference map by orthology, which does not show that the pathway is active here.

Reactions
Phosphatidylcholine => Linoleate. Phosphatidylcholine + H2O <=> 1-Acyl-sn-glycero-3-phosphocholine + Linoleate (R07064, EC 3.1.1.4). Catalysed by secretory phospholipase A2: pla2g3 (109625980), 109627268, proca1 (109630004), 109633644, pla2g1b (109633769), pla2g10 (109634178), pla2g12b (109636125), pla2g12a (109638354), 109639834, 109639835; phospholipase B1, membrane-associated: 109632440, 109635983, plb1 (109636333), 109642035; cytosolic phospholipase A2: pla2g4ab (109636707), 109641948; calcium-independent phospholipase A2: pla2g6 (109639269).
Linoleate => 9(10)-EpOME. Linoleate + Oxygen + NADPH + H+ <=> 9(10)-EpOME + NADP+ + H2O (R07055, EC 1.14.14.1). Catalysed by cytochrome P450 family 2 subfamily J: 109625616; cytochrome P450 family 3 subfamily A: 109633951.
Linoleate => 12(13)-EpOME. Linoleate + Oxygen + NADPH + H+ <=> 12(13)-EpOME + NADP+ + H2O (R07056, EC 1.14.14.1). Catalysed by cytochrome P450 family 2 subfamily J: 109625616; cytochrome P450 family 3 subfamily A: 109633951.

Name of this pathway: Linoleic acid metabolism - Paralichthys olivaceus (Japanese flounder)
KEGG pathway pov00591
Class: Metabolism > Lipid metabolism
